(R)-mevalonate degradation in Pediococcus argentinicus

Class: Metabolic intermediate metabolism. Proteins placed by automatic annotation (unreviewed entries).

Sub-pathway: (S)-3-hydroxy-3-methylglutaryl-CoA from (R)-mevalonate
Step 1 of 1: hydroxymethylglutaryl-CoA reductase (EC 1.1.1.88). Genes: IV88_GL000659 (A0A0R2NKC1)
  (R)-mevalonate + 2 NAD(+) + CoA = (3S)-3-hydroxy-3-methylglutaryl-CoA + 2 NADH + 2 H(+) [RHEA:14833]
